Organism: Sphingomonas melonis. Proteins placed by automatic annotation (unreviewed entries).

Member: anhydro-N-acetylmuramic acid kinase (EC 2.7.1.170). Genes: anmK (HD841_001623, A0A7Y9FM53)
  1,6-anhydro-N-acetyl-beta-muramate + ATP + H2O = N-acetyl-D-muramate 6-phosphate + ADP + H(+) [RHEA:24952]

Pathway: 1,6-anhydro-N-acetylmuramate degradation (amino-sugar metabolism) in Sphingomonas melonis.
